Organism: Beta vulgaris
Source: MapMan bin assignment (PLAZA 5.0)

Exporter (1):
EL10Ac2g03836

Apyrase (1):
EL10Ac7g16233

Adenosine proton symporter (1):
EL10Ac8g19986

Nucleoside hydrolase (2):
EL10Ac3g06501, EL10Ac8g18818

Adenine uptake transporter (2):
EL10Ac2g04258, EL10Ac7g18069

MapMan bin: Nucleotide metabolism > purines > extracellular ATP
Identifier: 6.1.6
Parent bin: Nucleotide metabolism > purines
Child terms with annotated genes: Nucleotide metabolism > purines > extracellular ATP > ATP exporter (ANT1) (1); Nucleotide metabolism > purines > extracellular ATP > apyrase (APY) (1); Nucleotide metabolism > purines > extracellular ATP > adenosine proton symporter (ENT3) (1); Nucleotide metabolism > purines > extracellular ATP > nucleoside hydrolase (NSH3) (2); Nucleotide metabolism > purines > extracellular ATP > adenine uptake transporter (AZG) (2)
